Protein modification > phosphorylation > CMGC protein kinase superfamily > protein kinase (GSK)
Oryza sativa Japonica Group, MapMan bin assignment (MapMan store resource 541)

Identifier: 18.4.3.4
Parent bin: Protein modification > phosphorylation > CMGC protein kinase superfamily

Genes assigned to this bin (9):
GSK4, LOC4326720, LOC4327089, LOC4327108, LOC4328830, LOC4334738, LOC4337722, LOC4338079, LOC4349147
